Organism: Selaginella moellendorffii
Source: MapMan bin assignment (PLAZA 5.0)

Genes assigned to this bin (1):
- SMO367G0105

MapMan bin: Vesicle trafficking > post-Golgi trafficking > clathrin coated vesicle (CCV) machinery > AP-3 cargo adaptor complex > large subunit delta (AP3D)
Identifier: 22.3.1.4.1
Parent bin: Vesicle trafficking > post-Golgi trafficking > clathrin coated vesicle (CCV) machinery > AP-3 cargo adaptor complex
